D-alanine biosynthesis in Gluconacetobacter johannae

Class: Amino-acid biosynthesis. Proteins placed by automatic annotation (unreviewed entries).

Sub-pathway: D-alanine from L-alanine
Step 1 of 1: alanine racemase (EC 5.1.1.1). Genes: alr (HLH21_04240, A0A7W4J5I5), alr (HLH21_13385, A0A7W4J956)
  L-alanine = D-alanine [RHEA:20249]
